Organism: Muriicola jejuensis. Proteins placed by automatic annotation (unreviewed entries).

Sub-pathway: L-valine from pyruvate
Step 1 of 4: acetolactate synthase (EC 2.2.1.6). Genes: ilvN (GWK09_12725, A0A6P0UDQ2), ilvB (GWK09_12730, A0A6P0UFJ7)
  2 pyruvate + H(+) = (2S)-2-acetolactate + CO2 [RHEA:25249]
Step 2 of 4: ketol-acid reductoisomerase (NADP(+)) (EC 1.1.1.86); ketol-acid reductoisomerase [NAD(P)(+)] (EC 1.1.1.383). Genes: ilvC (GWK09_12720, A0A6P0UG24)
  (2R)-2,3-dihydroxy-3-methylbutanoate + NADP(+) = (2S)-2-acetolactate + NADPH + H(+) [RHEA:22068]
  (2R,3R)-2,3-dihydroxy-3-methylpentanoate + NADP(+) = (S)-2-ethyl-2-hydroxy-3-oxobutanoate + NADPH + H(+) [RHEA:13493]
Step 3 of 4: dihydroxy-acid dehydratase (EC 4.2.1.9). Genes: ilvD (GWK09_12735, A0A6P0UK11)
  (2R)-2,3-dihydroxy-3-methylbutanoate = 3-methyl-2-oxobutanoate + H2O [RHEA:24809]
  (2R,3R)-2,3-dihydroxy-3-methylpentanoate = (S)-3-methyl-2-oxopentanoate + H2O [RHEA:27694]
Step 4 of 4: branched-chain-amino-acid transaminase (EC 2.6.1.42). Genes: GWK09_09215 (A0A6P0UHT7)
  L-leucine + 2-oxoglutarate = 4-methyl-2-oxopentanoate + L-glutamate [RHEA:18321]
  L-valine + 2-oxoglutarate = 3-methyl-2-oxobutanoate + L-glutamate [RHEA:24813]
  L-isoleucine + 2-oxoglutarate = (S)-3-methyl-2-oxopentanoate + L-glutamate [RHEA:24801]

Pathway: L-valine biosynthesis (amino-acid biosynthesis) in Muriicola jejuensis.
